Biosynthesis of unsaturated fatty acids - Achromobacter sp. B7
KEGG pathway achb01040
Organism: Achromobacter sp. B7 (Prokaryotes > Bacteria > Betaproteobacteria > Achromobacter)
The steps and any description are KEGG's general ones. This genome's genes are matched to them by orthology.
Class: Metabolism > Lipid metabolism

Reactions
* Palmitoyl-CoA => Hexadecanoic acid. Palmitoyl-CoA + H2O <=> CoA + Hexadecanoic acid (R01274, EC 3.1.2.2, 3.1.2.-). Catalysed by acyl-CoA thioesterase I: DVB37_12610; acyl-CoA thioesterase: DVB37_03495.
* Stearoyl-CoA => Oleoyl-CoA. Stearoyl-CoA + 2 Ferrocytochrome b5 + Oxygen + 2 H+ <=> Oleoyl-CoA + 2 Ferricytochrome b5 + 2 H2O (R02222, EC 1.14.19.1). Catalysed by stearoyl-CoA desaturase (Delta-9 desaturase): DVB37_16490.
* Palmitoyl-CoA => Palmitoleoyl-CoA. Palmitoyl-CoA + 2 Ferrocytochrome b5 + Oxygen + 2 H+ <=> Palmitoleoyl-CoA + 2 Ferricytochrome b5 + 2 H2O (R12173, EC 1.14.19.1). Catalysed by stearoyl-CoA desaturase (Delta-9 desaturase): DVB37_16490.
